Glutamate metabolism in Nakamurella multipartita DSM 44233
Subsystem of EMBL GEMs Nakamurella multipartita DSM 44233, a genome-scale metabolic model of Nakamurella multipartita DSM 44233. It holds 5 reactions and 7 genes.
The model file names no subsystems; reactions are grouped by the subsystem or pathway that their identifiers have in BiGG, VMH, KEGG or MetaCyc, so a group may be only a fragment of its pathway.

reaction | equation | compartment | EC | gene rule | PMID
Glutamine synthetase | ATP + L-Glutamate + Ammonium → ADP + L-Glutamine + H+ + Phosphate | cytosol | 6.3.1.2 | WP_012814016.1 | -
Glutaminase | L-Glutamine + H2O → L-Glutamate + Ammonium | cytosol | 6.3.5.5 | WP_015745888.1 or WP_015749134.1 | -
Glutamate Decarboxylase | L-Glutamate + H+ → 4-Aminobutanoate + CO2 | cytosol | 4.1.1.15 | WP_015750403.1 | -
Glutamate dehydrogenase  NAD | L-Glutamate + H2O + NAD+ → 2-Oxoglutarate + H+ + NADH + Ammonium | cytosol | 1.4.1.4 | WP_015747111.1 | -
Glutamate synthase (NADPH) | 2-Oxoglutarate + L-Glutamine + H+ + NADPH → 2 L-Glutamate + NADP+ | cytosol | 1.4.1.13 | WP_015748273.1 and WP_015748274.1 | -

Genes: WP_012814016.1, WP_015750403.1, WP_015747111.1, WP_015745888.1, WP_015749134.1, WP_015748273.1, WP_015748274.1